Tyrosine, Tryptophan, and Phenylalanine Metabolism in Pseudoalteromonas spongiae UST010723 006
Subsystem of EMBL GEMs Pseudoalteromonas spongiae UST010723 006, a genome-scale metabolic model of Pseudoalteromonas spongiae UST010723 006. It holds 19 reactions and 21 genes.
The model file names no subsystems; reactions are grouped by the subsystem or pathway that their identifiers have in BiGG, VMH, KEGG or MetaCyc, so a group may be only a fragment of its pathway.

reaction | equation | compartment | EC | gene rule | PMID
DDPA: 3-deoxy-D-arabino-heptulosonate 7-phosphate synthetase | D-Erythrose 4-phosphate + H2O + Phosphoenolpyruvate => 2-Dehydro-3-deoxy-D-arabino-heptonate 7-phosphate + Phosphate | cytosol | 2.5.1.54 | WP_040642083.1 | -
DHQS: 3-dehydroquinate synthase | 2-Dehydro-3-deoxy-D-arabino-heptonate 7-phosphate => 3-Dehydroquinate + Phosphate | cytosol | 4.2.3.4 | WP_010562136.1 | -
DHQTi: 3-dehydroquinate dehydratase, irreversible | 3-Dehydroquinate => 3-Dehydroshikimate + H2O | cytosol | 4.2.1.10 | WP_010562119.1 | -
SHK3Dr: Shikimate dehydrogenase | 3-Dehydroshikimate + H+ + NADPH <=> NADP+ + Shikimate | cytosol | 1.1.1.282 | WP_010561283.1 | -
SHKK: Shikimate kinase | ATP + Shikimate => ADP + H+ + Shikimate 5-phosphate | cytosol | 2.7.1.71 | WP_010562137.1 | -
PSCVT: 3-phosphoshikimate 1-carboxyvinyltransferase | Phosphoenolpyruvate + Shikimate 5-phosphate <=> 5-O-(1-Carboxyvinyl)-3-phosphoshikimate + Phosphate | cytosol | 2.5.1.19 | WP_010560085.1 | -
CHORS: Chorismate synthase | 5-O-(1-Carboxyvinyl)-3-phosphoshikimate => Chorismate + Phosphate | cytosol | 4.2.3.5 | WP_010560680.1 | -
ANS: Anthranilate synthase | Chorismate + L-Glutamine => Anthranilate + L-Glutamate + H+ + Pyruvate | cytosol | 4.1.3.27 | (WP_010560339.1 and WP_010560340.1) or (WP_010560339.1 and WP_010560341.1) | -
ANPRT: Anthranilate phosphoribosyltransferase | Anthranilate + 5-Phospho-alpha-D-ribose 1-diphosphate => Diphosphate + N-(5-Phospho-D-ribosyl)anthranilate | cytosol | 2.4.2.18 | WP_010560341.1 | -
PRAIi: Phosphoribosylanthranilate isomerase (irreversible) | N-(5-Phospho-D-ribosyl)anthranilate => 1-(2-Carboxyphenylamino)-1-deoxy-D-ribulose 5-phosphate | cytosol | 5.3.1.24 | WP_010560342.1 | -
IGPS: Indole-3-glycerol-phosphate synthase | 1-(2-Carboxyphenylamino)-1-deoxy-D-ribulose 5-phosphate + H+ => C'-(3-Indolyl)-glycerol 3-phosphate + CO2 + H2O | cytosol | 4.1.1.48 | WP_010560342.1 | -
TRPS1: Tryptophan synthase (indoleglycerol phosphate) | C'-(3-Indolyl)-glycerol 3-phosphate + L-Serine => Glyceraldehyde 3-phosphate + H2O + L-Tryptophan | cytosol | 4.2.1.20 | WP_010560343.1 and WP_010560344.1 | -
TRPS3: Tryptophan synthase (indoleglycerol phosphate) | C'-(3-Indolyl)-glycerol 3-phosphate => Glyceraldehyde 3-phosphate + Indole | cytosol | 4.2.1.20 | WP_010560343.1 and WP_010560344.1 | -
TRPS2: Tryptophan synthase (indole) | Indole + L-Serine => H2O + L-Tryptophan | cytosol | 4.2.1.20 | WP_010560343.1 and WP_010560344.1 | -
PHETA1: Phenylalanine transaminase | 2-Oxoglutarate + L-Phenylalanine <=> L-Glutamate + Phenylpyruvate | cytosol | 2.6.1.9 | WP_010558250.1 or WP_010560619.1 or WP_010561551.1 or WP_010561633.1 or WP_084616505.1 or WP_084616512.1 | -
TYRTA: Tyrosine transaminase | 2-Oxoglutarate + L-Tyrosine <=> 3-(4-Hydroxyphenyl)pyruvate + L-Glutamate | cytosol | 2.6.1.1, 2.6.1.5, 2.6.1.57 | WP_010558250.1 or WP_010560619.1 or WP_084616505.1 or WP_084616512.1 | -
CHORM: Chorismate mutase | Chorismate => Prephenate | cytosol | 5.4.99.5 | WP_010560625.1 or WP_010560626.1 | -
PPND: Prephenate dehydrogenase | NAD+ + Prephenate => 3-(4-Hydroxyphenyl)pyruvate + CO2 + NADH | cytosol | 1.3.1.12 | WP_010560626.1 | -
PPNDH: Prephenate dehydratase | H+ + Prephenate => CO2 + H2O + Phenylpyruvate | cytosol | 4.2.1.91 | WP_010560625.1 | -

Genes: WP_010560341.1, WP_010560339.1, WP_010560340.1, WP_010560625.1, WP_010560626.1, WP_010560680.1, WP_040642083.1, WP_010562136.1, WP_010562119.1, WP_010560342.1, WP_010558250.1, WP_010560619.1, WP_010561551.1, WP_010561633.1, WP_084616505.1, WP_084616512.1, WP_010560085.1, WP_010561283.1, WP_010562137.1, WP_010560343.1, WP_010560344.1